Clusters of the STRING functional association network
Organism: Candidatus Liberibacter solanacearum CLso-ZC1

Cytoskeletal motor activity: fliI, CKC_RS00500, fliN, fliG, fliF
Bacterial-type flagellum assembly: fliP, CKC_RS00515, fliQ, flhA, CKC_RS02660
Mixed, incl. Flagellin, N-terminal domain, and mRNA binding: CKC_RS02590, CKC_RS02615, CKC_RS02630, flaF, CKC_RS02640, CKC_RS03550
Intracellular signal transduction: CKC_RS00560, CKC_RS01540, CKC_RS01585, cckA, CKC_RS01905, cpdR, CKC_RS03450, CKC_RS04170, ctrA, CKC_RS04520
Peptidyl-histidine modification: CKC_RS00560, CKC_RS01540, CKC_RS01585, cckA, CKC_RS04170
Mixed, incl. Integrase-like, catalytic domain superfamily, and Subunit ChlI of Mg-chelatase: CKC_RS02545, CKC_RS02565, CKC_RS04085, CKC_04275, CKC_RS05850, CKC_04450
Mixed, incl. Large ribosomal subunit rRNA binding, and KOW (Kyprides, Ouzounis, Woese) motif.: rplK, rplR, rplE, rplX, rpmC, rplV
Mixed, incl. Integral component of membrane, and Periplasmic space: CKC_RS05775, CKC_RS00075, CKC_RS00080, CKC_RS00160, CKC_RS00165, CKC_RS00190, CKC_RS00280, CKC_00310, CKC_RS00410, CKC_RS00520, visN, CKC_RS00665, CKC_RS00670, CKC_RS00675, CKC_RS00680, CKC_RS00685, CKC_RS00690, cpaB, CKC_RS00700, CKC_RS00705, CKC_RS00710, CKC_RS00725, lptB, CKC_RS00760, lptC, CKC_RS00815, CKC_RS01740, CKC_RS01745, CKC_RS02010, CKC_RS02155, rsmA, pdxA, CKC_RS02175, lptD, CKC_RS02185, CKC_RS02190, CKC_RS02605, CKC_RS02875, CKC_RS02930, CKC_RS03485, CKC_RS03530, CKC_RS03635, CKC_RS06335, CKC_RS04080, CKC_RS04275, CKC_RS04405, CKC_RS04410, CKC_RS04415, CKC_RS04505, CKC_RS04515, CKC_RS04535, CKC_RS04910
Mixed, incl. Negative regulation of biological process, and Secretion: CKC_RS05775, CKC_RS00075, CKC_RS00080, CKC_RS00165, CKC_RS00190, CKC_RS00520, visN, CKC_RS00665, CKC_RS00670, CKC_RS00675, CKC_RS00680, CKC_RS00685, CKC_RS00690, cpaB, CKC_RS00700, CKC_RS00705, CKC_RS00710, CKC_RS00725, CKC_RS00815, CKC_RS01740, CKC_RS02605, CKC_RS02875, CKC_RS02930, CKC_RS03485, CKC_RS03530, CKC_RS03635, CKC_RS06335, CKC_RS04080, CKC_RS04275, CKC_RS04515, CKC_RS04535
Mixed, incl. TadE-like, and Type II secretion system (T2SS), protein F: CKC_RS05775, CKC_RS00075, CKC_RS00080, CKC_RS00190, CKC_RS00665, CKC_RS00670, CKC_RS00675, CKC_RS00680, CKC_RS00685, CKC_RS00690, cpaB, CKC_RS00700, CKC_RS00705, CKC_RS00710, CKC_RS01740, CKC_RS02875, CKC_RS04275, CKC_RS04515, CKC_RS04535
Mixed, incl. Type II secretion system (T2SS), protein F, and SAF domain: CKC_RS00665, CKC_RS00670, CKC_RS00675, CKC_RS00680, CKC_RS00690, cpaB
TadE-like, and TPR repeat: CKC_RS00075, CKC_RS00080, CKC_RS00190, CKC_RS02875, CKC_RS04535
Mixed, incl. Helix_turn_helix, Lux Regulon, and Chromosome condensation: CKC_RS00165, CKC_RS00520, visN, CKC_RS02605, CKC_RS02930, CKC_RS03485, CKC_RS03530, CKC_RS03635, CKC_RS06335, CKC_RS04080
Helix_turn_helix, Lux Regulon, and Von Willebrand factor, type A: CKC_RS00165, CKC_RS00520, visN, CKC_RS02605, CKC_RS03485
Mixed, incl. Lipopolysaccharide transport, and Permease LptG/LptF-related: CKC_RS00160, CKC_RS00280, CKC_00310, CKC_RS00410, lptB, CKC_RS00760, lptC, CKC_RS01745, CKC_RS02010, CKC_RS02155, rsmA, pdxA, CKC_RS02175, lptD, CKC_RS02185, CKC_RS02190, CKC_RS04405, CKC_RS04410, CKC_RS04415, CKC_RS04505, CKC_RS04910
Mixed, incl. Serine hydrolase activity, and FAD-binding domain: CKC_RS00160, CKC_RS00280, CKC_00310, CKC_RS01745, CKC_RS02010, CKC_RS02155, CKC_RS04405, CKC_RS04410, CKC_RS04415, CKC_RS04505, CKC_RS04910
Mixed, incl. Metallo-dependent phosphatase-like, and Outer membrane-bounded periplasmic space: CKC_RS00280, CKC_00310, CKC_RS01745, CKC_RS04505, CKC_RS04910
Permease LptG/LptF-related, and Lipopolysaccharide transport: lptB, CKC_RS00760, lptD, CKC_RS02185, CKC_RS02190
Mixed, incl. DNA repair, and Disulfide oxidoreductase activity: CKC_RS00055, CKC_RS00110, CKC_RS01105, recF, CKC_RS01210, CKC_RS01295, CKC_RS01370, addA, addB, CKC_RS01420, CKC_RS01530, CKC_RS01535, CKC_RS01865, CKC_RS02080, recO, CKC_RS03055, CKC_RS03060, CKC_RS03445, CKC_RS03630, CKC_RS03825, CKC_RS04015, CKC_RS04445, CKC_RS05445, CKC_RS05450
Mostly uncharacterized, incl. RecF/RecN/SMC, N-terminal, and dephospho-CoA kinase activity: CKC_RS00055, CKC_RS01105, recF, CKC_RS01295, CKC_RS01370, recO, CKC_RS03445, CKC_RS03630, CKC_RS04445, CKC_RS05445, CKC_RS05450
Mixed, incl. dephospho-CoA kinase activity, and Intracellular transport: CKC_RS01105, CKC_RS01295, CKC_RS01370, CKC_RS03445, CKC_RS03630
Mixed, incl. PD-(D/E)XK nuclease superfamily, and Tetratricopeptide-like helical domain superfamily: CKC_RS00110, CKC_RS01210, addA, addB, CKC_RS01420, CKC_RS01530, CKC_RS01865, CKC_RS03055, CKC_RS03060, CKC_RS03825, CKC_RS04015
Mixed, incl. PD-(D/E)XK nuclease superfamily, and Cell aggregation: addA, addB, CKC_RS01420, CKC_RS03055, CKC_RS03060, CKC_RS04015
Mixed, incl. Cis-trans isomerase activity, and Tetratricopeptide-like helical domain superfamily: CKC_RS00110, CKC_RS01210, CKC_RS01530, CKC_RS01865, CKC_RS03825
Mixed, incl. Metallo-beta-lactamase, and L,D-transpeptidase catalytic domain: CKC_RS00120, gloB, CKC_RS00825, ldtR, CKC_RS02345, CKC_RS02940
Mixed, incl. Acyl-CoA N-acyltransferase, and Trp repressor/replication initiator: CKC_RS00600, CKC_RS01940, CKC_RS02140, CKC_RS03840, sciP
Small ribosomal subunit, and Ribosome: rpsP, rpsB, rpsO, rpsF, rpsE, rpsN, rpsL, rpsI
ABC transporter-like, ATP-binding domain, and Phosphate ion transport: CKC_RS00095, CKC_RS00210, CKC_RS00215, CKC_RS00220, phoU, pstB, pstA, pstC, CKC_RS00590, CKC_RS01640, CKC_RS04025, CKC_RS04345, CKC_RS04555, CKC_RS06340, CKC_RS05855, CKC_RS04810, CKC_RS04815, CKC_RS04820, CKC_05090, CKC_RS06430
ABC-type transporter activity, and Phospholipid transport: CKC_RS00095, CKC_RS01640, CKC_RS04025, CKC_RS04345, CKC_RS04555, CKC_RS06340, CKC_RS05855, CKC_RS04810, CKC_RS04815, CKC_RS04820, CKC_05090, CKC_RS06430
Type 1 protein exporter, and Valyl-tRNA synthetase, tRNA-binding arm superfamily: CKC_RS00095, CKC_RS01640, CKC_RS04025, CKC_RS04345, CKC_05090, CKC_RS06430
Phospholipid transport, and ABC-type amino acid transporter activity: CKC_RS06340, CKC_RS05855, CKC_RS04810, CKC_RS04815, CKC_RS04820
Phosphate ion transport: phoU, pstB, pstA, pstC, CKC_RS00590
Mixed, incl. Terpenoid backbone biosynthesis, and Porphyrin-containing compound metabolic process: ubiB, ubiE, hemW, CKC_RS00400, CKC_RS00810, hemJ, hemE, CKC_RS01920, lgt, CKC_RS01930, CKC_RS02265, hemB, CKC_RS02475, CKC_RS03065, hemC, hemF, CKC_RS03515, CKC_RS03650, CKC_RS03655, fni, CKC_RS03665, CKC_RS03670, mvk, mvaD, hemH, ubiA, CKC_RS04385, ubiG, CKC_RS04765
Porphyrin-containing compound metabolic process, and Quinone metabolic process: ubiB, ubiE, hemW, CKC_RS00400, CKC_RS00810, hemJ, hemE, CKC_RS01920, lgt, CKC_RS01930, CKC_RS02265, hemB, CKC_RS02475, CKC_RS03065, hemC, hemF, hemH, ubiA, CKC_RS04385, ubiG, CKC_RS04765
Quinone metabolic process, and Isoprenoid synthase domain superfamily: ubiB, ubiE, CKC_RS00810, CKC_RS01920, lgt, CKC_RS01930, CKC_RS02265, CKC_RS02475, ubiA, CKC_RS04385, ubiG, CKC_RS04765
Quinone metabolic process: ubiB, ubiE, CKC_RS02265, ubiG, CKC_RS04765
Mixed, incl. Lipoprotein metabolic process, and Farnesyltranstransferase activity: CKC_RS01920, lgt, CKC_RS01930, CKC_RS02475, CKC_RS04385
Heme metabolic process: hemJ, hemE, hemB, CKC_RS03065, hemC, hemF, hemH
Terpenoid backbone biosynthesis: CKC_RS03515, CKC_RS03655, fni, CKC_RS03665, CKC_RS03670, mvk, mvaD
Queuosine biosynthesis: queF, queC, queD, queE, tgt, queA
